Carbohydrate-active enzymes of one genome, by CAZy family (locus or protein name [GenBank protein]).
Glycoside Hydrolases (GH) in 168 proteins; GlycosylTransferases (GT) in 40 proteins; Polysaccharide Lyases (PL) in 14 proteins; Carbohydrate Esterases (CE) in 16 proteins; Carbohydrate-Binding Modules (CBM) in 10 proteins

GH2 (16): NQ519_00115 [UWN65272.1]; NQ519_05370 [UWN66262.1]; NQ519_07215 [UWN66616.1]; NQ519_01485 [UWN65532.1]; NQ519_00325 [UWN65313.1]; NQ519_01045 (fragment) [UWN65450.1]; NQ519_12920 [UWN64640.1]; NQ519_06685 [UWN66512.1]; NQ519_02670 [UWN65762.1]; NQ519_07915 [UWN63704.1]; NQ519_02465 (fragment) [UWN65723.1]; NQ519_07155 [UWN66605.1]; NQ519_12720 [UWN64602.1]; NQ519_02395 [UWN65709.1]; NQ519_09575 (fragment) [UWN66781.1]; NQ519_00340 [UWN65316.1]
GH2+CBMnc (2): NQ519_03470 [UWN65912.1]; NQ519_11740 [UWN64421.1]
GH3 (13): NQ519_05235 [UWN66759.1]; NQ519_07175 (BglX) [UWN66770.1]; NQ519_04575 [UWN66114.1]; NQ519_13155 [UWN64684.1]; NQ519_05255 [UWN66242.1]; NQ519_12710 [UWN64600.1]; NQ519_02400 [UWN65710.1]; NQ519_15800 [UWN65177.1]; NQ519_14235 [UWN64886.1]; NQ519_03460 [UWN65910.1]; NQ519_05240 [UWN66239.1]; NQ519_00315 [UWN65311.1]; NQ519_01945 [UWN65620.1]
GH5 (3): NQ519_05185 [UWN66229.1]; NQ519_06680 [UWN66511.1]; NQ519_04605 [UWN66120.1]
GH13 (1): NQ519_13350 [UWN64718.1]
GH15 (1): NQ519_14605 [UWN64954.1]
GH16 (3): NQ519_12685 [UWN64595.1]; NQ519_12715 [UWN64601.1]; NQ519_12680 [UWN64594.1]
GH18 (1): NQ519_07305 [UWN66634.1]
GH20 (12): NQ519_07265 (fragment) [UWN66626.1]; NQ519_12925 [UWN64641.1]; NQ519_15060 [UWN65040.1]; NQ519_05160 [UWN66224.1]; NQ519_05230 (fragment) [UWN66238.1]; NQ519_07290 [UWN66631.1]; NQ519_07295 [UWN66632.1]; NQ519_12690 [UWN64596.1]; NQ519_08255 [UWN63770.1]; NQ519_14240 [UWN64887.1]; NQ519_05245 [UWN66240.1]; NQ519_06995 [UWN66573.1]
GH23 (1): NQ519_03175 [UWN65854.1]
GH23+CBM50 (1): NQ519_09725 [UWN64047.1]
GH26 (2): NQ519_08105 [UWN63741.1]; NQ519_08100 [UWN63740.1]
GH27 (1): NQ519_03135 [UWN65849.1]
GH28 (6): NQ519_03520 [UWN65922.1]; NQ519_00760 [UWN65396.1]; NQ519_03550 [UWN65928.1]; NQ519_03525 [UWN65923.1]; NQ519_05175 [UWN66227.1]; NQ519_05180 [UWN66228.1]
GH28+GHnc (1): NQ519_02650 [UWN65758.1]
GH29 (1): NQ519_03160 [UWN65853.1]
GH30 (1): NQ519_13145 [UWN64682.1]
GH31 (3): NQ519_06255 [UWN66434.1]; NQ519_11745 [UWN64422.1]; NQ519_05115 [UWN66215.1]
GH32 (1): NQ519_06840 [UWN66543.1]
GH33 (3): NQ519_07535 [UWN66679.1]; NQ519_07540 [UWN66680.1]; NQ519_03985 [UWN66006.1]
GH36 (3): NQ519_01505 [UWN65536.1]; NQ519_01510 [UWN65537.1]; NQ519_06400 [UWN66461.1]
GH37 (1): NQ519_08110 [UWN63742.1]
GH38 (1): NQ519_12355 [UWN64536.1]
GH39 (1): NQ519_08415 [UWN63802.1]
GH43 (10): NQ519_01330 [UWN65502.1]; NQ519_03120 [UWN65846.1]; NQ519_05380 [UWN66264.1]; NQ519_11360 [UWN64350.1]; NQ519_03165 [UWN66751.1]; NQ519_08290 [UWN63777.1]; NQ519_04320 [UWN66071.1]; NQ519_01345 [UWN65505.1]; NQ519_00105 [UWN65270.1]; NQ519_03130 [UWN65848.1]
GH50 (3): NQ519_02420 [UWN65714.1]; NQ519_11730 [UWN64419.1]; NQ519_02415 [UWN65713.1]
GH57 (1): NQ519_08035 [UWN63728.1]
GH63 (1): NQ519_06980 [UWN66570.1]
GH65 (2): NQ519_13345 [UWN64717.1]; NQ519_05215 [UWN66235.1]
GH73 (2): NQ519_09405 [UWN63993.1]; NQ519_05025 [UWN66200.1]
GH76 (2): NQ519_00100 [UWN65269.1]; NQ519_00200 (fragment) [UWN65288.1]
GH78 (5): NQ519_07185 [UWN66610.1]; NQ519_01440 [UWN66744.1]; NQ519_07190 [UWN66611.1]; NQ519_07180 [UWN66609.1]; NQ519_01540 [UWN65543.1]
GH88 (3): NQ519_13900 [UWN64823.1]; NQ519_12895 [UWN64636.1]; NQ519_00335 [UWN65315.1]
GH89 (1): NQ519_03860 [UWN66752.1]
GH89+GH3 (1): NQ519_04040 [UWN66017.1]
GH92 (1): NQ519_06965 [UWN66567.1]
GH97 (7): NQ519_07630 [UWN66698.1]; NQ519_06295 [UWN66442.1]; NQ519_05220 [UWN66236.1]; NQ519_08075 [UWN63735.1]; NQ519_15805 [UWN65178.1]; NQ519_03915 [UWN65992.1]; NQ519_03925 [UWN65994.1]
GH105 (7): NQ519_00740 [UWN65392.1]; NQ519_11400 [UWN64358.1]; NQ519_03560 [UWN65930.1]; NQ519_05385 [UWN66265.1]; NQ519_02685 [UWN65765.1]; NQ519_05390 [UWN66266.1]; NQ519_06290 [UWN66441.1]
GH106 (2): NQ519_07160 [UWN66606.1]; NQ519_01430 [UWN65522.1]
GH109 (2): NQ519_07735 [UWN66718.1]; NQ519_04075 [UWN66024.1]
GH110 (4): NQ519_08300 [UWN63779.1]; NQ519_08295 [UWN63778.1]; NQ519_07640 (fragment) [UWN66700.1]; NQ519_07635 (fragment) [UWN66699.1]
GH115 (3): NQ519_01340 [UWN65504.1]; NQ519_05415 [UWN66271.1]; NQ519_01350 [UWN65506.1]
GH116 (1): NQ519_04310 [UWN66069.1]
GH123 (2): NQ519_04035 [UWN66016.1]; NQ519_05265 [UWN66244.1]
GH125 (2): NQ519_00095 [UWN65268.1]; NQ519_06955 [UWN66769.1]
GH128 (1): NQ519_06690 [UWN66513.1]
GH130 (2): NQ519_08080 [UWN63736.1]; NQ519_05420 [UWN66272.1]
GH133 (1): NQ519_08045 [UWN63729.1]
GH136 (2): NQ519_08270 [UWN63773.1]; NQ519_07165 [UWN66607.1]
GH144 (2): NQ519_03455 [UWN65909.1]; NQ519_03450 [UWN65908.1]
GH146 (1): NQ519_01275 [UWN65491.1]
GH154 (1): NQ519_13955 [UWN64833.1]
GH159 (1): NQ519_04315 [UWN66070.1]
GH171 (1): NQ519_10715 [UWN66788.1]
GH172 (1): NQ519_12400 [UWN64545.1]
GH173 (1): NQ519_01570 [UWN65549.1]
GH182 (2): NQ519_05365 [UWN66261.1]; NQ519_01270 [UWN66743.1]
GH183 (2): NQ519_12385 [UWN64542.1]; NQ519_12380 [UWN64541.1]
GHnc (6): NQ519_01360 [UWN65508.1]; NQ519_12310 [UWN64527.1]; NQ519_03485 [UWN65915.1]; NQ519_03480 [UWN65914.1]; NQ519_12320 [UWN64529.1]; NQ519_03515 [UWN65921.1]
GT2 (13): NQ519_05070 [UWN66208.1]; NQ519_00530 [UWN65353.1]; NQ519_15715 [UWN65161.1]; NQ519_02770 [UWN65779.1]; NQ519_00605 [UWN65368.1]; NQ519_15650 [UWN65148.1]; NQ519_03315 [UWN65882.1]; NQ519_05060 [UWN66206.1]; NQ519_08645 [UWN63846.1]; NQ519_08225 [UWN63764.1]; NQ519_00880 [UWN65418.1]; NQ519_06340 [UWN66451.1]; NQ519_08235 [UWN63766.1]
GT3+GT35 (1): NQ519_08050 (GlgP) [UWN63730.1]
GT4 (10): NQ519_08215 [UWN63762.1]; NQ519_15690 [UWN65156.1]; NQ519_14970 [UWN65022.1]; NQ519_00535 [UWN65354.1]; NQ519_15670 [UWN65152.1]; NQ519_14045 (fragment) [UWN64851.1]; NQ519_08040 [UWN66775.1]; NQ519_15700 [UWN65158.1]; NQ519_04175 [UWN66042.1]; NQ519_15675 [UWN65153.1]
GT5 (1): NQ519_05940 (fragment) [UWN66373.1]
GT9 (1): NQ519_09415 [UWN63995.1]
GT19 (1): NQ519_06100 (LpxB) [UWN66404.1]
GT20 (1): NQ519_14610 [UWN64955.1]
GT28 (1): NQ519_06005 (MurG) [UWN66386.1]
GT30 (1): NQ519_11040 [UWN64289.1]
GT32 (2): NQ519_08230 [UWN63765.1]; NQ519_16090 [UWN65233.1]
GT51 (1): NQ519_09300 [UWN63973.1]
GT80 (1): NQ519_07055 [UWN66585.1]
GT119 (2): NQ519_04265 (RodA) [UWN66060.1]; NQ519_07100 [UWN66594.1]
GTnc (3): NQ519_07475 [UWN66668.1]; NQ519_09385 [UWN63989.1]; NQ519_15695 [UWN65157.1]
PL1 (2): NQ519_06305 [UWN66444.1]; NQ519_00755 [UWN65395.1]
PL8 (1): NQ519_11365 [UWN64351.1]
PL9 (1): NQ519_06285 [UWN66440.1]
PL10 (1): NQ519_14515 (PelA) [UWN64938.1]
PL12 (2): NQ519_12975 [UWN64651.1]; NQ519_12980 [UWN64652.1]
PL12+PL12 (1): NQ519_12900 (fragment) [UWN64637.1]
PL13 (1): NQ519_12970 [UWN64650.1]
PL15 (1): NQ519_13005 [UWN64657.1]
PL35 (2): NQ519_02680 [UWN65764.1]; NQ519_11415 [UWN64361.1]
PL38 (1): NQ519_13940 [UWN66811.1]
PLnc (1): NQ519_03555 [UWN65929.1]
CE2 (1): NQ519_03940 [UWN65997.1]
CE4 (1): NQ519_05865 (fragment) [UWN66358.1]
CE8 (1): NQ519_13475 [UWN64743.1]
CE9 (1): NQ519_07260 (NagA) [UWN66625.1]
CE11 (1): NQ519_11675 [UWN64409.1]
CE12+CE8 (1): NQ519_00750 [UWN65394.1]
CE15 (1): NQ519_00330 [UWN65314.1]
CE19 (1): NQ519_03530 [UWN65924.1]
CE20 (7): NQ519_07645 [UWN66701.1]; NQ519_02735 [UWN65772.1]; NQ519_07195 [UWN66612.1]; NQ519_06880 [UWN66551.1]; NQ519_02730 [UWN65771.1]; NQ519_04420 [UWN66090.1]; NQ519_09320 [UWN63977.1]
CBM48+GH13 (1): NQ519_12870 [UWN64631.1]
CBM50 (1): NQ519_16085 [UWN65232.1]
CBM50+CBM50+CBM50 (1): NQ519_14885 [UWN65005.1]
CBMnc (4): NQ519_07615 [UWN66695.1]; NQ519_07605 [UWN66693.1]; NQ519_07610 [UWN66694.1]; NQ519_00725 (fragment) [UWN65389.1]

Together, these records describe Alistipes senegalensis JC50.